L-proline degradation into L-glutamate in Geobacillus subterraneus

Class: Amino-acid degradation. Proteins placed by automatic annotation (unreviewed entries).

Sub-pathway: L-glutamate from L-proline
Step 1 of 2: proline dehydrogenase (EC 1.5.5.2). Genes: GsuE55_22920 (A0A679FQY8)
  L-proline + a quinone = (S)-1-pyrroline-5-carboxylate + a quinol + H(+) [RHEA:23784]
Step 2 of 2: L-glutamate gamma-semialdehyde dehydrogenase (EC 1.2.1.88). Genes: rocA (GsuE55_30700, A0A679FVJ7)
  L-glutamate 5-semialdehyde + NAD(+) + H2O = L-glutamate + NADH + 2 H(+) [RHEA:30235]
